Hydrogen sulfide biosynthesis in Goekera deserti

Class: Sulfur metabolism. Proteins placed by automatic annotation (unreviewed entries).

Sub-pathway: sulfite from sulfate
Step 2 of 3: adenylyl-sulfate kinase (EC 2.7.1.25). Genes: cysC (G1H19_09000, A0A7K3WCL0)
  adenosine 5'-phosphosulfate + ATP = 3'-phosphoadenylyl sulfate + ADP + H(+) [RHEA:24152]
